# Amino acid metabolism > biosynthesis > shikimate family > tryptophan > anthranilate synthase heterodimer > subunit beta

Organism: Erigeron canadensis
Source: MapMan bin assignment (PLAZA 5.0)

Genes assigned to this bin (2):
- ECA233G0760
- ECA246G0293

Identifier: 4.1.5.3.1.2
Parent bin: Amino acid metabolism > biosynthesis > shikimate family > tryptophan > anthranilate synthase heterodimer
